Regulon: Aqcoe3G370100 targets
Species: Aquilegia coerulea
Database: PlantRegMap
Method: promoter scan with the factor's binding motif, no further support

Genes with the motif in their promoter (650):
Aqcoe3G043300, Aqcoe2G429200, Aqcoe1G085500, Aqcoe5G463600, Aqcoe1G425700, Aqcoe3G148000, Aqcoe6G087600, Aqcoe5G317500, Aqcoe6G256100, Aqcoe2G436500, Aqcoe5G285400, Aqcoe5G301500, Aqcoe7G071900, Aqcoe5G462100, Aqcoe1G095300, Aqcoe1G082200, Aqcoe3G333900, Aqcoe3G112900, Aqcoe3G040900, Aqcoe3G033200, Aqcoe1G058100, Aqcoe5G368700, Aqcoe1G138600, Aqcoe1G451400, Aqcoe6G107400,
Aqcoe7G439200, Aqcoe7G088900, Aqcoe6G044500, Aqcoe1G016900, Aqcoe5G074300, Aqcoe5G080200, Aqcoe1G124000, Aqcoe2G236300, Aqcoe3G021000, Aqcoe4G064900, Aqcoe3G029100, Aqcoe2G215800, Aqcoe4G293300, Aqcoe5G091800, Aqcoe2G178000, Aqcoe3G094600, Aqcoe2G176800, Aqcoe2G387700, Aqcoe3G231200, Aqcoe2G404200, Aqcoe2G002300, Aqcoe3G015700, Aqcoe7G089400, Aqcoe6G149400, Aqcoe3G400600,
Aqcoe6G103100, Aqcoe1G048700, Aqcoe5G180800, Aqcoe2G305100, Aqcoe5G017300, Aqcoe1G063500, Aqcoe4G141700, Aqcoe1G220700, Aqcoe3G017300, Aqcoe0099s0001, Aqcoe5G391800, Aqcoe5G055700, Aqcoe3G196000, Aqcoe1G497900, Aqcoe1G427700, Aqcoe1G054300, Aqcoe7G009200, Aqcoe3G026400, Aqcoe1G472100, Aqcoe2G297900, Aqcoe1G090000, Aqcoe2G368100, Aqcoe1G007300, Aqcoe3G036400, Aqcoe6G203900,
Aqcoe4G135100, Aqcoe4G195900, Aqcoe1G274100, Aqcoe6G181800, Aqcoe2G004100, Aqcoe1G349400, Aqcoe3G407100, Aqcoe2G147100, Aqcoe1G474900, Aqcoe6G321400, Aqcoe6G304100, Aqcoe4G043200, Aqcoe1G435600, Aqcoe2G182900, Aqcoe2G133900, Aqcoe4G314100, Aqcoe3G100200, Aqcoe4G102500, Aqcoe5G322000, Aqcoe3G383100, Aqcoe7G269300, Aqcoe7G110700, Aqcoe3G102200, Aqcoe3G114400, Aqcoe4G153900,
Aqcoe2G208300, Aqcoe5G070300, Aqcoe1G382700, Aqcoe2G152900, Aqcoe5G073100, Aqcoe7G111900, Aqcoe5G017400, Aqcoe7G034000, Aqcoe2G370200, Aqcoe5G478400, Aqcoe1G331800, Aqcoe3G247300, Aqcoe4G200100, Aqcoe6G043100, Aqcoe4G153800, Aqcoe6G154100, Aqcoe4G009900, Aqcoe5G120700, Aqcoe6G201400, Aqcoe7G360300, Aqcoe5G458500, Aqcoe5G261600, Aqcoe6G025900, Aqcoe3G087700, Aqcoe3G160300,
Aqcoe2G369800, Aqcoe5G010600, Aqcoe4G184100, Aqcoe4G272900, Aqcoe6G150700, Aqcoe3G095200, Aqcoe5G058900, Aqcoe5G194700, Aqcoe5G408600, Aqcoe1G328900, Aqcoe4G235800, Aqcoe6G234000, Aqcoe6G026000, Aqcoe5G362300, Aqcoe5G122600, Aqcoe1G437800, Aqcoe7G176700, Aqcoe2G343000, Aqcoe2G010200, Aqcoe6G132800, Aqcoe1G218100, Aqcoe3G295800, Aqcoe4G261900, Aqcoe5G059600, Aqcoe6G184200,
Aqcoe5G298200, Aqcoe6G278800, Aqcoe2G393100, Aqcoe4G255900, Aqcoe1G111100, Aqcoe2G292000, Aqcoe1G048800, Aqcoe5G056200, Aqcoe3G392400, Aqcoe6G198000, Aqcoe1G494100, Aqcoe3G170700, Aqcoe6G271600, Aqcoe2G145100, Aqcoe7G082200, Aqcoe3G080300, Aqcoe1G410000, Aqcoe6G254700, Aqcoe6G174500, Aqcoe1G360500, Aqcoe1G249400, Aqcoe2G301200, Aqcoe1G261800, Aqcoe3G160400, Aqcoe6G323100,
Aqcoe1G048000, Aqcoe4G211000, Aqcoe2G246400, Aqcoe2G097100, Aqcoe7G003800, Aqcoe7G270200, Aqcoe1G414100, Aqcoe6G130500, Aqcoe6G198400, Aqcoe3G056400, Aqcoe7G252400, Aqcoe7G308000, Aqcoe1G390500, Aqcoe6G136400, Aqcoe2G199900, Aqcoe7G107400, Aqcoe1G138700, Aqcoe6G323400, Aqcoe1G430700, Aqcoe7G155200, Aqcoe2G305000, Aqcoe6G017200, Aqcoe5G012400, Aqcoe2G408000, Aqcoe1G055300,
Aqcoe7G253400, Aqcoe7G206100, Aqcoe6G265200, Aqcoe7G210900, Aqcoe2G227100, Aqcoe3G194000, Aqcoe7G205300, Aqcoe7G017100, Aqcoe5G153900, Aqcoe1G464500, Aqcoe3G302400, Aqcoe1G395000, Aqcoe1G389900, Aqcoe3G336500, Aqcoe4G203400, Aqcoe2G000600, Aqcoe7G329500, Aqcoe4G240400, Aqcoe4G045600, Aqcoe1G476400, Aqcoe3G426500, Aqcoe5G154900, Aqcoe2G378000, Aqcoe6G039500, Aqcoe2G350600,
Aqcoe5G081400, Aqcoe4G240000, Aqcoe5G161100, Aqcoe6G226200, Aqcoe5G406700, Aqcoe3G130200, Aqcoe1G056500, Aqcoe2G110500, Aqcoe2G406400, Aqcoe7G410800, Aqcoe2G180700, Aqcoe5G036500, Aqcoe2G373600, Aqcoe7G155600, Aqcoe7G126900, Aqcoe1G186400, Aqcoe1G436400, Aqcoe3G428300, Aqcoe1G155000, Aqcoe4G173400, Aqcoe6G003200, Aqcoe4G167000, Aqcoe6G097300, Aqcoe3G370100, Aqcoe1G127200,
Aqcoe6G289000, Aqcoe5G322100, Aqcoe4G128100, Aqcoe3G346900, Aqcoe4G298000, Aqcoe6G323300, Aqcoe2G346900, Aqcoe1G035700, Aqcoe6G020200, Aqcoe2G232300, Aqcoe5G270700, Aqcoe5G099700, Aqcoe5G406000, Aqcoe4G173900, Aqcoe5G411700, Aqcoe5G395400, Aqcoe5G368800, Aqcoe1G290800, Aqcoe6G131400, Aqcoe3G124900, Aqcoe6G022600, Aqcoe4G079300, Aqcoe6G048200, Aqcoe7G366400, Aqcoe5G196900,
Aqcoe4G083000, Aqcoe7G439100, Aqcoe7G166500, Aqcoe1G182200, Aqcoe6G254600, Aqcoe1G282100, Aqcoe7G138500, Aqcoe7G232800, Aqcoe2G434800, Aqcoe1G068000, Aqcoe1G374500, Aqcoe6G024100, Aqcoe5G452900, Aqcoe1G358000, Aqcoe7G328500, Aqcoe7G329400, Aqcoe6G265000, Aqcoe6G082700, Aqcoe1G176500, Aqcoe5G214800, Aqcoe7G411400, Aqcoe6G075200, Aqcoe3G402800, Aqcoe7G010000, Aqcoe6G196400,
Aqcoe3G320200, Aqcoe3G183300, Aqcoe7G373500, Aqcoe4G096800, Aqcoe6G174600, Aqcoe3G267700, Aqcoe6G323200, Aqcoe4G287400, Aqcoe1G339600, Aqcoe1G121600, Aqcoe5G048900, Aqcoe3G307600, Aqcoe7G069400, Aqcoe5G470800, Aqcoe3G379800, Aqcoe5G045400, Aqcoe6G300200, Aqcoe6G182100, Aqcoe1G315800, Aqcoe1G395300, Aqcoe1G418700, Aqcoe3G163600, Aqcoe5G231200, Aqcoe7G060800, Aqcoe5G343700,
Aqcoe3G370800, Aqcoe5G133400, Aqcoe6G294700, Aqcoe1G181500, Aqcoe3G117300, Aqcoe2G375800, Aqcoe2G191300, Aqcoe3G407000, Aqcoe6G089900, Aqcoe7G278800, Aqcoe3G197700, Aqcoe2G370500, Aqcoe7G306800, Aqcoe5G158100, Aqcoe2G106100, Aqcoe5G214900, Aqcoe5G372100, Aqcoe2G405200, Aqcoe3G162300, Aqcoe6G299400, Aqcoe6G006600, Aqcoe2G341500, Aqcoe1G355400, Aqcoe3G395300, Aqcoe4G142700,
Aqcoe3G061000, Aqcoe7G170600, Aqcoe4G245500, Aqcoe4G310800, Aqcoe2G273900, Aqcoe6G263300, Aqcoe6G246800, Aqcoe3G252200, Aqcoe1G088200, Aqcoe7G406300, Aqcoe2G201900, Aqcoe4G284600, Aqcoe4G152500, Aqcoe1G472500, Aqcoe4G192900, Aqcoe6G129900, Aqcoe6G155400, Aqcoe2G019800, Aqcoe2G058000, Aqcoe5G322300, Aqcoe4G050400, Aqcoe6G265100, Aqcoe2G109600, Aqcoe4G139500, Aqcoe1G366700,
Aqcoe2G199300, Aqcoe6G034200, Aqcoe1G217700, Aqcoe6G226900, Aqcoe6G286900, Aqcoe5G463500, Aqcoe7G297600, Aqcoe3G188900, Aqcoe5G433200, Aqcoe5G021700, Aqcoe5G221000, Aqcoe2G123500, Aqcoe2G379800, Aqcoe3G216200, Aqcoe6G167800, Aqcoe1G220200, Aqcoe2G289900, Aqcoe3G197600, Aqcoe2G112400, Aqcoe1G040700, Aqcoe3G246000, Aqcoe5G234600, Aqcoe7G287000, Aqcoe1G035600, Aqcoe6G077300,
Aqcoe7G433900, Aqcoe1G340700, Aqcoe7G149400, Aqcoe3G121100, Aqcoe5G470700, Aqcoe7G373600, Aqcoe5G294900, Aqcoe4G197100, Aqcoe2G176600, Aqcoe4G246500, Aqcoe1G121100, Aqcoe6G185400, Aqcoe2G196700, Aqcoe5G409600, Aqcoe5G453400, Aqcoe7G385300, Aqcoe3G081500, Aqcoe6G168700, Aqcoe6G046500, Aqcoe3G331400, Aqcoe7G337200, Aqcoe7G094100, Aqcoe2G406300, Aqcoe1G414200, Aqcoe5G306700,
Aqcoe5G224400, Aqcoe5G188300, Aqcoe7G249000, Aqcoe7G146100, Aqcoe6G284200, Aqcoe5G006300, Aqcoe2G016700, Aqcoe1G215600, Aqcoe2G103300, Aqcoe2G028300, Aqcoe2G135800, Aqcoe5G191200, Aqcoe4G218700, Aqcoe3G383200, Aqcoe3G408500, Aqcoe6G015900, Aqcoe2G011300, Aqcoe5G161600, Aqcoe2G258000, Aqcoe6G109600, Aqcoe7G079900, Aqcoe1G472300, Aqcoe5G352900, Aqcoe3G053500, Aqcoe1G472200,
Aqcoe7G009000, Aqcoe1G077100, Aqcoe3G076900, Aqcoe3G263800, Aqcoe5G078700, Aqcoe4G018400, Aqcoe6G097800, Aqcoe1G070900, Aqcoe7G250800, Aqcoe5G303400, Aqcoe4G086100, Aqcoe4G303100, Aqcoe1G057400, Aqcoe4G031500, Aqcoe3G129500, Aqcoe7G215100, Aqcoe1G233600, Aqcoe4G232700, Aqcoe1G496300, Aqcoe5G222600, Aqcoe1G111400, Aqcoe5G119500, Aqcoe5G011600, Aqcoe6G311700, Aqcoe6G039100,
Aqcoe1G446600, Aqcoe1G389700, Aqcoe1G187200, Aqcoe1G411100, Aqcoe6G071600, Aqcoe4G085300, Aqcoe3G319700, Aqcoe7G078100, Aqcoe7G006300, Aqcoe3G352900, Aqcoe7G197500, Aqcoe1G398300, Aqcoe2G074100, Aqcoe7G098100, Aqcoe6G096700, Aqcoe6G026300, Aqcoe2G191200, Aqcoe5G396700, Aqcoe5G339100, Aqcoe1G122600, Aqcoe2G404800, Aqcoe2G434700, Aqcoe2G418900, Aqcoe6G087100, Aqcoe3G222800,
Aqcoe1G033900, Aqcoe4G161100, Aqcoe4G264000, Aqcoe4G069700, Aqcoe5G418400, Aqcoe5G356100, Aqcoe5G161900, Aqcoe4G206800, Aqcoe5G144900, Aqcoe2G410800, Aqcoe1G493800, Aqcoe4G019300, Aqcoe2G086800, Aqcoe3G008000, Aqcoe7G109800, Aqcoe4G063400, Aqcoe5G383100, Aqcoe5G056500, Aqcoe4G015400, Aqcoe2G004500, Aqcoe1G488900, Aqcoe2G218400, Aqcoe1G022200, Aqcoe5G038100, Aqcoe3G198800,
Aqcoe5G056100, Aqcoe3G336300, Aqcoe7G207900, Aqcoe2G216000, Aqcoe2G343100, Aqcoe6G020500, Aqcoe7G099200, Aqcoe6G088900, Aqcoe6G210400, Aqcoe5G112400, Aqcoe6G221200, Aqcoe1G095600, Aqcoe1G383900, Aqcoe2G050900, Aqcoe1G436700, Aqcoe3G049700, Aqcoe1G239400, Aqcoe7G358200, Aqcoe5G199200, Aqcoe7G179500, Aqcoe1G034000, Aqcoe6G114900, Aqcoe3G336700, Aqcoe3G055900, Aqcoe7G153900,
Aqcoe2G196800, Aqcoe7G284400, Aqcoe1G321300, Aqcoe2G349700, Aqcoe2G183000, Aqcoe1G047900, Aqcoe3G257000, Aqcoe3G157500, Aqcoe4G194300, Aqcoe6G009800, Aqcoe2G425600, Aqcoe3G171700, Aqcoe2G144600, Aqcoe7G107200, Aqcoe4G194600, Aqcoe5G093900, Aqcoe1G154800, Aqcoe5G112200, Aqcoe5G200000, Aqcoe2G425500, Aqcoe1G262300, Aqcoe1G257200, Aqcoe1G355900, Aqcoe2G438600, Aqcoe5G381500,
Aqcoe2G342900, Aqcoe5G352200, Aqcoe3G391200, Aqcoe1G499600, Aqcoe1G468100, Aqcoe7G038100, Aqcoe2G365500, Aqcoe7G167700, Aqcoe7G315000, Aqcoe5G246900, Aqcoe2G206400, Aqcoe2G425000, Aqcoe5G354100, Aqcoe1G156600, Aqcoe6G084800, Aqcoe1G049200, Aqcoe3G362000, Aqcoe4G196100, Aqcoe2G074800, Aqcoe1G391600, Aqcoe4G129900, Aqcoe2G368600, Aqcoe1G011800, Aqcoe7G127000, Aqcoe7G072000,
Aqcoe4G044400, Aqcoe7G392500, Aqcoe3G102800, Aqcoe7G439300, Aqcoe5G104700, Aqcoe7G410700, Aqcoe1G030500, Aqcoe5G012300, Aqcoe1586s0001, Aqcoe3G279400, Aqcoe7G155500, Aqcoe2G099600, Aqcoe2G251300, Aqcoe5G464500, Aqcoe1G176800, Aqcoe1G438800, Aqcoe1G301800, Aqcoe6G215300, Aqcoe7G176100, Aqcoe4G286300, Aqcoe6G323000, Aqcoe4G188800, Aqcoe2G143100, Aqcoe1G482000, Aqcoe5G068400,
Aqcoe1G097600, Aqcoe5G297600, Aqcoe5G247900, Aqcoe7G365300, Aqcoe3G269400, Aqcoe7G260100, Aqcoe7G225400, Aqcoe7G375100, Aqcoe3G005500, Aqcoe1G080400, Aqcoe1G299300, Aqcoe7G253900, Aqcoe5G309000, Aqcoe2G072600, Aqcoe7G185300, Aqcoe1G470600, Aqcoe1G071000, Aqcoe4G087200, Aqcoe2G081500, Aqcoe3G085300, Aqcoe2G195500, Aqcoe2G156000, Aqcoe3G072900, Aqcoe2G292100, Aqcoe4G037900
